XMP biosynthesis via de novo pathway in Aspergillus pseudonomiae

Class: Purine metabolism. Proteins placed by automatic annotation (unreviewed entries).

Sub-pathway: XMP from IMP
Step 1 of 1: IMP dehydrogenase (EC 1.1.1.205). Genes: BDV37DRAFT_257047 (A0A5N7D2K9)
  IMP + NAD(+) + H2O = XMP + NADH + H(+) [RHEA:11708]
